2-deoxy-D-ribose 1-phosphate degradation in Mycoplasmopsis bovirhinis

Class: Carbohydrate degradation. Proteins placed by automatic annotation (unreviewed entries).

Sub-pathway: D-glyceraldehyde 3-phosphate and acetaldehyde from 2-deoxy-alpha-D-ribose 1-phosphate
Step 2 of 2: deoxyribose-phosphate aldolase (EC 4.1.2.4). Genes: deoC (NCTC10118_00122, A0A224ASQ6)
  2-deoxy-D-ribose 5-phosphate = D-glyceraldehyde 3-phosphate + acetaldehyde [RHEA:12821]
